One subsystem of AGORA2 Actinomyces viscosus C505, a genome-scale metabolic model of Actinomyces viscosus C505, version 2.01: 127 reactions and 21 genes.

1. 1-tetradecanoyl-sn-glycerol 3-phosphate O-acyltransferase (n-C12:0), EC 2.3.1.51
   1-acyl-sn-glycerol 3-phosphate(2-) + Dodecanoyl-ACP (n-C12:0ACP) → acyl carrier protein + 1,2-didodecanoyl-sn-glycerol 3-phosphate  (cytosol)
   Genes: g.2332.peg.737 or g.2332.peg.1903

2. 2-methylbutanoyl-CoA[acyl-carrier-protein] transferase, EC 2.3.1.180
   2-methylbutanoyl-CoA(4-) + acyl carrier protein ⇌ 2-methylbutanoyl-ACP,2-methylbutyryl-ACP + CoA  (cytosol)
   Genes: g.2332.peg.183

3. 14-methyl-hexa-decanoyl-ACP[acyl-carrier-protein] transferase, EC 2.3.1.180
   14-methyl-hexa-decanoyl-ACP + CoA ⇌ acyl carrier protein + fa12coa,Anteiso-C17:0 CoA Anteisoheptadecanoyl-CoA  (cytosol)
   Genes: g.2332.peg.183

4. 12-methyl-tetra-decanoyl-ACP[acyl-carrier-protein] transferase, EC 2.3.1.180
   12-methyl-tetra-decanoyl-ACP + CoA ⇌ acyl carrier protein + fa4coa,Anteiso-C15:0 CoA Anteisopentadecanoyl-CoA  (cytosol)
   Genes: g.2332.peg.183

5. 2-methylpropionyl-CoA[acyl-carrier-protein] transferase, EC 2.3.1.180
   acyl carrier protein + isobutyryl-CoA(4-) ⇌ 2-methylpropionyl-ACP,isobutyryl-ACP + CoA  (cytosol)
   Genes: g.2332.peg.183

6. 14-methyl-pentadecanoyl-ACP[acyl-carrier-protein] transferase, EC 2.3.1.180
   14-methyl-pentadecanoyl-ACP + CoA ⇌ acyl carrier protein + fa6coa,Iso-C16:0 CoA Isohexadecanoyl-CoA  (cytosol)
   Genes: g.2332.peg.183

7. 15-methyl-hexa-decanoyl-ACP[acyl-carrier-protein] transferase, EC 2.3.1.180
   15-methyl-hexa-decanoyl-ACP + CoA ⇌ acyl carrier protein + fa11coa, Iso-C17:0 CoA Isoheptadecanoyl-CoA  (cytosol)
   Genes: g.2332.peg.183

8. 13-methyl-tetra-decanoyl-ACP[acyl-carrier-protein] transferase, EC 2.3.1.180
   13-methyl-tetra-decanoyl-ACP + CoA ⇌ acyl carrier protein + fa3coa,Iso-C15:0 CoA Isopentadecanoyl-CoA  (cytosol)
   Genes: g.2332.peg.183

9. 12-methyl-tridecanoyl-ACP[acyl-carrier-protein] transferase, EC 2.3.1.180
   12-methyl-tridecanoyl-ACP + CoA ⇌ acyl carrier protein + fa1coa,Iso-C14:0 CoA Isotetradecanoyl-CoA  (cytosol)
   Genes: g.2332.peg.183

10. 3-methylbutanoyl-CoA[acyl-carrier-protein] transferase, EC 2.3.1.180
   acyl carrier protein + Isovaleryl-CoA ⇌ 3-methylbutanoyl-ACP,isovaleryl-ACP + CoA  (cytosol)
   Genes: g.2332.peg.183

11. hexadecanoyl-ACP[acyl-carrier-protein] transferase, EC 2.3.1.180
   CoA + Palmitoyl-ACP (n-C16:0ACP) ⇌ acyl carrier protein + Palmitoyl-CoA (n-C16:0CoA)  (cytosol)
   Genes: g.2332.peg.183

12. stearyl-ACP[acyl-carrier-protein] transferase, EC 2.3.1.180
   CoA + Octadecanoyl-ACP (n-C18:0ACP) ⇌ acyl carrier protein + Stearoyl-CoA (n-C18:0CoA)  (cytosol)
   Genes: g.2332.peg.183

13. tetradecanoyl-ACP[acyl-carrier-protein] transferase, EC 2.3.1.180
   CoA + Myristoyl-ACP (n-C14:0ACP) ⇌ acyl carrier protein + Tetradecanoyl-CoA (n-C14:0CoA)  (cytosol)
   Genes: g.2332.peg.183

14. myristoyl-1-acylglycerol-3-phosphate O-acyltransferase, EC 2.3.1.51
   1-tetradecanoyl-sn-glycerol 3-phosphate + Tetradecanoyl-CoA (n-C14:0CoA) → CoA + 1,2-ditetradecanoyl-sn-glycerol 3-phosphate  (cytosol)
   Genes: g.2332.peg.1903 or g.2332.peg.737

15. CDP-diacylglycerol synthetase (n-C14:0), EC 2.7.7.41
   CTP + H+ + 1,2-ditetradecanoyl-sn-glycerol 3-phosphate → CDP-1,2-ditetradecanoylglycerol + Diphosphate  (cytosol)
   Genes: g.2332.peg.819

16. Phosphatidylglycerol synthase (n-C14:0), EC 2.7.8.5
   CDP-1,2-ditetradecanoylglycerol + Glycerol 3-phosphate → CMP + H+ + Phosphatidylglycerophosphate (ditetradecanoyl, n-C14:0)  (cytosol)
   Genes: g.2332.peg.270 or g.2332.peg.1913

17. stearoyl-1-acylglycerol-3-phosphate O-acyltransferase, EC 2.3.1.51
   1-octadecanoyl-sn-glycerol 3-phosphate + Stearoyl-CoA (n-C18:0CoA) → CoA + 1,2-dioctadecanoyl-sn-glycerol 3-phosphate  (cytosol)
   Genes: g.2332.peg.737 or g.2332.peg.1903

18. CDP-diacylglycerol synthetase (n-C18:0), EC 2.7.7.41
   CTP + H+ + 1,2-dioctadecanoyl-sn-glycerol 3-phosphate → CDP-1,2-dioctadecanoylglycerol + Diphosphate  (cytosol)
   Genes: g.2332.peg.819

19. Phosphatidylglycerol synthase (n-C18:0), EC 2.7.8.5
   CDP-1,2-dioctadecanoylglycerol + Glycerol 3-phosphate → CMP + H+ + Phosphatidylglycerophosphate (dioctadecanoyl, n-C18:0)  (cytosol)
   Genes: g.2332.peg.1913 or g.2332.peg.270

20. phosphatidylglycerol phosphate phosphatase (n-C18:0), EC 3.1.3.27
   H2O + Phosphatidylglycerophosphate (dioctadecanoyl, n-C18:0) → Phosphatidylglycerol (dioctadecanoyl, n-C18:0) + phosphate  (cytosol)

21. stearoyl-cardiolipin synthase, EC 2.7.8.-
   2 Phosphatidylglycerol (dioctadecanoyl, n-C18:0) ⇌ cardiolipin (tetraoctadecanoyl, n-C18:0) + Glycerol  (cytosol)
   Genes: g.2332.peg.2305

22. myristoyl-cardiolipin synthase, EC 2.7.8.-
   2 Phosphatidylglycerol (ditetradecanoyl, n-C14:0) ⇌ cardiolipin (tetratetradecanoyl, n-C14:0) + Glycerol  (cytosol)
   Genes: g.2332.peg.2305

23. palmitoyl-cardiolipin synthase, EC 2.7.8.-
   2 Phosphatidylglycerol (dihexadecanoyl, n-C16:0) ⇌ cardiolipin (tetrahexadecanoyl, n-C16:0) + Glycerol  (cytosol)
   Genes: g.2332.peg.2305

24. anteisopentadecanoyl-cardiolipin synthase, EC 2.7.8.-
   2 Phosphatidylglycerol (12-methyl-tetradecanoyl, anteiso-C15) ⇌ cardiolipin (12-methyl-tetradecanoyl, anteiso-C15) + Glycerol  (cytosol)
   Genes: g.2332.peg.2305

25. anteisoheptadecanoyl-cardiolipin synthase, EC 2.7.8.-
   2 Phosphatidylglycerol (14-methyl-hexadecanoyl, anteiso-C17) ⇌ cardiolipin (14-methyl-hexadecanoyl, anteiso-C17) + Glycerol  (cytosol)
   Genes: g.2332.peg.2305

26. isotetradecanoyl-cardiolipin synthase, EC 2.7.8.-
   2 Phosphatidylglycerol (12-methyltridecanoyl, iso-C14) ⇌ cardiolipin (12-methyl-tridecanoyl, iso-C14) + Glycerol  (cytosol)
   Genes: g.2332.peg.2305

27. isopentadecanoyl-cardiolipin synthase, EC 2.7.8.-
   2 Phosphatidylglycerol (13-methyltetradecanoyl, iso-C15) ⇌ cardiolipin (13-methyl-tetradecanoyl, iso-C15) + Glycerol  (cytosol)
   Genes: g.2332.peg.2305

28. isohexadecanoyl-cardiolipin synthase, EC 2.7.8.-
   2 Phosphatidylglycerol (14-methylpentadecanoyl, iso-C16) ⇌ cardiolipin (14-methyl-pentadecanoyl, iso-C16) + Glycerol  (cytosol)
   Genes: g.2332.peg.2305

29. isoheptadecanoyl-cardiolipin synthase, EC 2.7.8.-
   2 Phosphatidylglycerol (15-methyl-hexadecanoyl, iso-C17) ⇌ cardiolipin (15-methyl-hexadecanoyl, iso-C17) + Glycerol  (cytosol)
   Genes: g.2332.peg.2305

30. Glycerol Kinase, EC 2.7.1.30
   ATP + Glycerol → ADP + Glycerol 3-phosphate + H+  (cytosol)
   Genes: g.2332.peg.1692

31. glycerol-3-phosphate acyltransferase (C18:0), EC 2.3.1.15
   Glycerol 3-phosphate + Octadecanoyl-ACP (n-C18:0ACP) → 1-octadecanoyl-sn-glycerol 3-phosphate + acyl carrier protein  (cytosol)

32. 1-octadecanoyl-sn-glycerol 3-phosphate O-acyltransferase (n-C18:0), EC 2.3.1.51
   1-octadecanoyl-sn-glycerol 3-phosphate + Octadecanoyl-ACP (n-C18:0ACP) → acyl carrier protein + 1,2-dioctadecanoyl-sn-glycerol 3-phosphate  (cytosol)
   Genes: g.2332.peg.737 or g.2332.peg.1903

33. Lysophospholipase L1 (2-acylglycerophosphotidate, n-C18:0), EC 3.1.1.5
   1-octadecanoyl-sn-glycerol 3-phosphate + H2O → Glycerol 3-phosphate + H+ + octadecanoate (n-C18:0)  (cytosol)
   Genes: g.2332.peg.2185 or g.2332.peg.840 or g.2332.peg.445 or g.2332.peg.2511

34. anteisoheptadecanoyl-glycerol-3-phosphate O-acyltransferase, EC 2.3.1.15
   fa12coa,Anteiso-C17:0 CoA Anteisoheptadecanoyl-CoA + Glycerol 3-phosphate → 1-anteisoheptadecanoyl-sn-glycerol 3-phosphate (14-methyl-hexadecanoyl, anteiso-C17) + CoA  (cytosol)

35. anteisoheptadecanoyl-1-acylglycerol-3-phosphate O-acyltransferase, EC 2.3.1.51
   1-anteisoheptadecanoyl-sn-glycerol 3-phosphate (14-methyl-hexadecanoyl, anteiso-C17) + fa12coa,Anteiso-C17:0 CoA Anteisoheptadecanoyl-CoA → CoA + 1,2-dianteisoheptadecanoyl-sn-glycerol 3-phosphate (14-methyl-hexadecanoyl, anteiso-C17)  (cytosol)
   Genes: g.2332.peg.1903 or g.2332.peg.737

36. anteisoheptadecanoyl-phosphatidate cytidylyltransferase, EC 2.7.7.41
   CTP + H+ + 1,2-dianteisoheptadecanoyl-sn-glycerol 3-phosphate (14-methyl-hexadecanoyl, anteiso-C17) → CDP-1,2-dianteisoheptadecanoylglycerol (14-methyl-hexadecanoyl, anteiso-C17) + Diphosphate  (cytosol)
   Genes: g.2332.peg.819

37. anteisoheptadecanoyl-CDPdiacylglycerolsn-glycerol-3-phosphate 3-phosphatidyltransferase, EC 2.7.8.5
   CDP-1,2-dianteisoheptadecanoylglycerol (14-methyl-hexadecanoyl, anteiso-C17) + Glycerol 3-phosphate → CMP + H+ + Phosphatidylglycerophosphate (14-methyl-hexadecanoyl, anteiso-C17)  (cytosol)
   Genes: g.2332.peg.1913 or g.2332.peg.270

38. anteisoheptadecanoyl-Phosphatidylglycerophosphate phosphohydrolase, EC 3.1.3.27
   H2O + Phosphatidylglycerophosphate (14-methyl-hexadecanoyl, anteiso-C17) → Phosphatidylglycerol (14-methyl-hexadecanoyl, anteiso-C17) + phosphate  (cytosol)

39. anteisoheptadecanoyl-CDPdiacylglycerol-serine O-phosphatidyltransferase, EC 2.7.8.8
   CDP-1,2-dianteisoheptadecanoylglycerol (14-methyl-hexadecanoyl, anteiso-C17) + L-serine → CMP + H+ + Phosphatidylserine (14-methyl-hexadecanoyl, anteiso-C17)  (cytosol)

40. anteisoheptadecanoyl-phosphatidylserine decarboxylase, EC 4.1.1.65
   H+ + Phosphatidylserine (14-methyl-hexadecanoyl, anteiso-C17) → CO2 + Phosphatidylethanolamine (14-methyl-hexadecanoyl, anteiso-C17)  (cytosol)

41. isoheptadecanoyl-glycerol-3-phosphate O-acyltransferase, EC 2.3.1.15
   Glycerol 3-phosphate + fa11coa, Iso-C17:0 CoA Isoheptadecanoyl-CoA → 1-isoheptadecanoyl-sn-glycerol 3-phosphate (15-methyl-hexadecanoyl, iso-C17) + CoA  (cytosol)

42. isoheptadecanoyl-1-acylglycerol-3-phosphate O-acyltransferase, EC 2.3.1.51
   1-isoheptadecanoyl-sn-glycerol 3-phosphate (15-methyl-hexadecanoyl, iso-C17) + fa11coa, Iso-C17:0 CoA Isoheptadecanoyl-CoA → CoA + 1,2-diisoheptadecanoyl-sn-glycerol 3-phosphate (15-methyl-hexadecanoyl, iso-C17)  (cytosol)
   Genes: g.2332.peg.1903 or g.2332.peg.737

43. isoheptadecanoyl-phosphatidate cytidylyltransferase, EC 2.7.7.41
   CTP + H+ + 1,2-diisoheptadecanoyl-sn-glycerol 3-phosphate (15-methyl-hexadecanoyl, iso-C17) → CDP-1,2-diisoheptadecanoylglycerol (15-methyl-hexadecanoyl, iso-C17) + Diphosphate  (cytosol)
   Genes: g.2332.peg.819

44. isoheptadecanoyl-CDPdiacylglycerolsn-glycerol-3-phosphate 3-phosphatidyltransferase, EC 2.7.8.5
   CDP-1,2-diisoheptadecanoylglycerol (15-methyl-hexadecanoyl, iso-C17) + Glycerol 3-phosphate → CMP + H+ + Phosphatidylglycerophosphate (15-methyl-hexadecanoyl, iso-C17)  (cytosol)
   Genes: g.2332.peg.1913 or g.2332.peg.270

45. isoheptadecanoyl-Phosphatidylglycerophosphate phosphohydrolase, EC 3.1.3.27
   H2O + Phosphatidylglycerophosphate (15-methyl-hexadecanoyl, iso-C17) → Phosphatidylglycerol (15-methyl-hexadecanoyl, iso-C17) + phosphate  (cytosol)

46. isoheptadecanoyl-CDPdiacylglycerol-serine O-phosphatidyltransferase, EC 2.7.8.8
   CDP-1,2-diisoheptadecanoylglycerol (15-methyl-hexadecanoyl, iso-C17) + L-serine → CMP + H+ + Phosphatidylserine (15-methyl-hexadecanoyl, iso-C17)  (cytosol)

47. isoheptadecanoyl-phosphatidylserine decarboxylase, EC 4.1.1.65
   H+ + Phosphatidylserine (15-methyl-hexadecanoyl, iso-C17) → CO2 + Phosphatidylethanolamine (15-methyl-hexadecanoyl, iso-C17)  (cytosol)

48. glycerol-3-phosphate cytidylyltransferase, EC 2.7.7.39
   CTP + Glycerol 3-phosphate + H+ → CDPglycerol + Diphosphate  (cytosol)
   Genes: g.2332.peg.2306 or g.2332.peg.1761 or g.2332.peg.1922

49. Glycerol-3-Phosphate Dehydrogenase (NAD), EC 1.1.1.94
   Glycerol 3-phosphate + NAD+ ⇌ Dihydroxyacetone phosphate + H+ + NADH  (cytosol)
   Genes: g.2332.peg.1186 or g.2332.peg.1186

50. glycerol-3-phosphate dehydrogenase (NADP), EC 1.1.1.94
   Glycerol 3-phosphate + NADP+ → Dihydroxyacetone phosphate + H+ + NADPH  (cytosol)
   Genes: g.2332.peg.1186 or g.2332.peg.1186

51. glycerol 3 phosphate dehydrogenase FAD irreversible
   FAD + Glycerol 3-phosphate → Dihydroxyacetone phosphate + FADH2  (cytosol)
   Genes: g.2332.peg.1780

52. Phosphatidylglycerol synthase (n-C12:0), EC 2.7.8.5
   CDP-1,2-didodecanoylglycerol + Glycerol 3-phosphate → CMP + H+ + Phosphatidylglycerophosphate (didodecanoyl, n-C12:0)  (cytosol)
   Genes: g.2332.peg.270 or g.2332.peg.1913

53. Phosphatidylglycerol synthase (n-C14:1), EC 2.7.8.5
   CDP-1,2-ditetradec-7-enoylglycerol + Glycerol 3-phosphate → CMP + H+ + Phosphatidylglycerophosphate (ditetradec-7-enoyl, n-C14:1)  (cytosol)
   Genes: g.2332.peg.270 or g.2332.peg.1913

54. Phosphatidylglycerol synthase (n-C16:0), EC 2.7.8.5
   CDP-1,2-dihexadecanoylglycerol + Glycerol 3-phosphate → CMP + H+ + Phosphatidylglycerophosphate (dihexadecanoyl, n-C16:0)  (cytosol)
   Genes: g.2332.peg.1913 or g.2332.peg.270

55. Phosphatidylglycerol synthase (n-C16:1), EC 2.7.8.5
   CDP-1,2-dihexadec-9-enoylglycerol + Glycerol 3-phosphate → CMP + H+ + Phosphatidylglycerophosphate (dihexadec-9-enoyl, n-C16:1)  (cytosol)
   Genes: g.2332.peg.1913 or g.2332.peg.270

56. Phosphatidylglycerol synthase (n-C18:1), EC 2.7.8.5
   CDP-1,2-dioctadec-11-enoylglycerol + Glycerol 3-phosphate → CMP + H+ + Phosphatidylglycerophosphate (dioctadec-11-enoyl, n-C18:1)  (cytosol)
   Genes: g.2332.peg.1913 or g.2332.peg.270

57. anteisopentadecanoyl-CDPdiacylglycerolsn-glycerol-3-phosphate 3-phosphatidyltransferase, EC 2.7.8.5
   CDP-1,2-dianteisopentadecanoylglycerol (12-methyl-tetradecanoyl, anteiso-C15) + Glycerol 3-phosphate → CMP + H+ + Phosphatidylglycerophosphate (12-methyl-tetradecanoyl, anteiso-C15)  (cytosol)
   Genes: g.2332.peg.1913 or g.2332.peg.270

58. isotetradecanoyl-CDPdiacylglycerolsn-glycerol-3-phosphate 3-phosphatidyltransferase, EC 2.7.8.5
   CDP-1,2-diisotetradecanoylglycerol (12-methyl-tridecanoyl, iso-C14) + Glycerol 3-phosphate → CMP + H+ + Phosphatidylglycerophosphate (12-methyltridecanoyl, iso-C14)  (cytosol)
   Genes: g.2332.peg.1913 or g.2332.peg.270

59. isopentadecanoyl-CDPdiacylglycerolsn-glycerol-3-phosphate 3-phosphatidyltransferase, EC 2.7.8.5
   CDP-1,2-diisopentadecanoylglycerol (13-methyl-tetradecanoyl, iso-C15) + Glycerol 3-phosphate → CMP + H+ + Phosphatidylglycerophosphate (13-methyltetradecanoyl, iso-C15)  (cytosol)
   Genes: g.2332.peg.1913 or g.2332.peg.270

60. isohexadecanoyl-CDPdiacylglycerolsn-glycerol-3-phosphate 3-phosphatidyltransferase, EC 2.7.8.5
   CDP-1,2-diisohexadecanoylglycerol (14-methyl-pentadecanoyl, iso-C16) + Glycerol 3-phosphate → CMP + H+ + Phosphatidylglycerophosphate (14-methylpentadecanoyl, iso-C16)  (cytosol)
   Genes: g.2332.peg.270 or g.2332.peg.1913

61. Phosphatidylserine syntase (n-C18:0), EC 2.7.8.8
   CDP-1,2-dioctadecanoylglycerol + L-serine → CMP + H+ + phosphatidylserine (dioctadecanoyl, n-C18:0)  (cytosol)

62. Phosphatidylserine decarboxylase (n-C18:0), EC 4.1.1.65
   H+ + phosphatidylserine (dioctadecanoyl, n-C18:0) → CO2 + phosphatidylethanolamine (dioctadecanoyl, n-C18:0)  (cytosol)

63. palmitoyl-1-acylglycerol-3-phosphate O-acyltransferase, EC 2.3.1.51
   1-hexadecanoyl-sn-glycerol 3-phosphate + Palmitoyl-CoA (n-C16:0CoA) → CoA + 1,2-dihexadecanoyl-sn-glycerol 3-phosphate  (cytosol)
   Genes: g.2332.peg.1903 or g.2332.peg.737

64. CDP-diacylglycerol synthetase (n-C16:0), EC 2.7.7.41
   CTP + H+ + 1,2-dihexadecanoyl-sn-glycerol 3-phosphate → CDP-1,2-dihexadecanoylglycerol + Diphosphate  (cytosol)
   Genes: g.2332.peg.819

65. isotetradecanoyl-1-acylglycerol-3-phosphate O-acyltransferase, EC 2.3.1.51
   1-isotetradecanoyl-sn-glycerol 3-phosphate (12-methyl-tridecanoyl, iso-C14) + fa1coa,Iso-C14:0 CoA Isotetradecanoyl-CoA → CoA + H+ + 1,2-diisotetradecanoyl-sn-glycerol 3-phosphate (12-methyl-tridecanoyl, iso-C14)  (cytosol)
   Genes: g.2332.peg.1903 or g.2332.peg.737

66. isotetradecanoyl-phosphatidate cytidylyltransferase, EC 2.7.7.41
   CTP + H+ + 1,2-diisotetradecanoyl-sn-glycerol 3-phosphate (12-methyl-tridecanoyl, iso-C14) → CDP-1,2-diisotetradecanoylglycerol (12-methyl-tridecanoyl, iso-C14) + Diphosphate  (cytosol)
   Genes: g.2332.peg.819

67. isopentadecanoyl-1-acylglycerol-3-phosphate O-acyltransferase, EC 2.3.1.51
   1-isopentadecanoyl-sn-glycerol 3-phosphate (13-methyl-tetradecanoyl, iso-C15) + fa3coa,Iso-C15:0 CoA Isopentadecanoyl-CoA → CoA + H+ + 1,2-diisopentadecanoyl-sn-glycerol 3-phosphate (13-methyl-tetradecanoyl, iso-C15)  (cytosol)
   Genes: g.2332.peg.737 or g.2332.peg.1903

68. isopentadecanoyl-phosphatidate cytidylyltransferase, EC 2.7.7.41
   CTP + H+ + 1,2-diisopentadecanoyl-sn-glycerol 3-phosphate (13-methyl-tetradecanoyl, iso-C15) → CDP-1,2-diisopentadecanoylglycerol (13-methyl-tetradecanoyl, iso-C15) + Diphosphate  (cytosol)
   Genes: g.2332.peg.819

69. isohexadecanoyl-1-acylglycerol-3-phosphate O-acyltransferase, EC 2.3.1.51
   1-isohexadecanoyl-sn-glycerol 3-phosphate (14-methyl-pentadecanoyl, iso-C16) + fa6coa,Iso-C16:0 CoA Isohexadecanoyl-CoA → CoA + H+ + 1,2-diisohexadecanoyl-sn-glycerol 3-phosphate (14-methyl-pentadecanoyl, iso-C16)  (cytosol)
   Genes: g.2332.peg.737 or g.2332.peg.1903

70. isohexadecanoyl-phosphatidate cytidylyltransferase, EC 2.7.7.41
   CTP + H+ + 1,2-diisohexadecanoyl-sn-glycerol 3-phosphate (14-methyl-pentadecanoyl, iso-C16) → CDP-1,2-diisohexadecanoylglycerol (14-methyl-pentadecanoyl, iso-C16) + Diphosphate  (cytosol)
   Genes: g.2332.peg.819

71. anteisopentadecanoyl-1-acylglycerol-3-phosphate O-acyltransferase, EC 2.3.1.51
   1-anteisopentadecanoyl-sn-glycerol 3-phosphate (12-methyl-tetradecanoyl, anteiso-C15) + fa4coa,Anteiso-C15:0 CoA Anteisopentadecanoyl-CoA → CoA + H+ + 1,2-dianteisopentadecanoyl-sn-glycerol 3-phosphate (12-methyl-tetradecanoyl, anteiso-C15)  (cytosol)
   Genes: g.2332.peg.1903 or g.2332.peg.737

72. anteisopentadecanoyl-phosphatidate cytidylyltransferase, EC 2.7.7.41
   CTP + H+ + 1,2-dianteisopentadecanoyl-sn-glycerol 3-phosphate (12-methyl-tetradecanoyl, anteiso-C15) → CDP-1,2-dianteisopentadecanoylglycerol (12-methyl-tetradecanoyl, anteiso-C15) + Diphosphate  (cytosol)
   Genes: g.2332.peg.819

73. CDP-diacylglycerol synthetase (n-C12:0), EC 2.7.7.41
   CTP + H+ + 1,2-didodecanoyl-sn-glycerol 3-phosphate → CDP-1,2-didodecanoylglycerol + Diphosphate  (cytosol)
   Genes: g.2332.peg.819

74. 1-tetradecanoyl-sn-glycerol 3-phosphate O-acyltransferase (n-C14:0), EC 2.3.1.51
   1-tetradecanoyl-sn-glycerol 3-phosphate + Myristoyl-ACP (n-C14:0ACP) → acyl carrier protein + 1,2-ditetradecanoyl-sn-glycerol 3-phosphate  (cytosol)
   Genes: g.2332.peg.737 or g.2332.peg.1903

75. 1-tetradec-7-enoyl-sn-glycerol 3-phosphate O-acyltransferase (n-C14:1), EC 2.3.1.51
   1-tetradec-7-enoyl-sn-glycerol 3-phosphate + cis-tetradec-7-enoyl-[acyl-carrier protein] (n-C14:1) → acyl carrier protein + 1,2-ditetradec-7-enoyl-sn-glycerol 3-phosphate  (cytosol)
   Genes: g.2332.peg.1903 or g.2332.peg.737

76. CDP-diacylglycerol synthetase (n-C14:1), EC 2.7.7.41
   CTP + H+ + 1,2-ditetradec-7-enoyl-sn-glycerol 3-phosphate → CDP-1,2-ditetradec-7-enoylglycerol + Diphosphate  (cytosol)
   Genes: g.2332.peg.819

77. 1-hexadecanoyl-sn-glycerol 3-phosphate O-acyltransferase (n-C16:0), EC 2.3.1.51
   1-hexadecanoyl-sn-glycerol 3-phosphate + Palmitoyl-ACP (n-C16:0ACP) → acyl carrier protein + 1,2-dihexadecanoyl-sn-glycerol 3-phosphate  (cytosol)
   Genes: g.2332.peg.1903 or g.2332.peg.737

78. 1-hexadec-7-enoyl-sn-glycerol 3-phosphate O-acyltransferase (n-C16:1), EC 2.3.1.51
   1-hexadec-9-enoyl-sn-glycerol 3-phosphate + cis-hexadec-9-enoyl-[acyl-carrier protein] (n-C16:1) → acyl carrier protein + 1,2-dihexadec-9-enoyl-sn-glycerol 3-phosphate  (cytosol)
   Genes: g.2332.peg.737 or g.2332.peg.1903

79. CDP-diacylglycerol synthetase (n-C16:1), EC 2.7.7.41
   CTP + H+ + 1,2-dihexadec-9-enoyl-sn-glycerol 3-phosphate → CDP-1,2-dihexadec-9-enoylglycerol + Diphosphate  (cytosol)
   Genes: g.2332.peg.819

80. 1-octadec-7-enoyl-sn-glycerol 3-phosphate O-acyltransferase (n-C18:1), EC 2.3.1.51
   1-octadec-11-enoyl-sn-glycerol 3-phosphate + cis-octadec-11-enoyl-[acyl-carrier protein] (n-C18:1) → acyl carrier protein + 1,2-dioctadec-11-enoyl-sn-glycerol 3-phosphate  (cytosol)
   Genes: g.2332.peg.737 or g.2332.peg.1903

81. CDP-diacylglycerol synthetase (n-C18:1), EC 2.7.7.41
   CTP + H+ + 1,2-dioctadec-11-enoyl-sn-glycerol 3-phosphate → CDP-1,2-dioctadec-11-enoylglycerol + Diphosphate  (cytosol)
   Genes: g.2332.peg.819

82. Glycerophosphodiester Phosphodiesterase (Glycerophosphocholine), EC 3.1.4.2, 3.1.4.46
   sn-Glycero-3-phosphocholine + H2O → Choline + Glycerol 3-phosphate + H+  (cytosol)
   Genes: g.2332.peg.110 or g.2332.peg.1662

83. Choline Kinase, EC 2.7.1.32
   ATP + Choline → ADP + choline phosphate(1-) + H+  (cytosol)
   Genes: g.2332.peg.747

84. Lysophospholipase L1 (2-acylglycerophosphotidate, n-C12:0), EC 3.1.1.5
   1-acyl-sn-glycerol 3-phosphate(2-) + H2O → laurate + Glycerol 3-phosphate + H+  (cytosol)
   Genes: g.2332.peg.2185 or g.2332.peg.2511 or g.2332.peg.445 or g.2332.peg.840

85. Lysophospholipase L1 (2-acylglycerophosphotidate, n-C14:0), EC 3.1.1.5
   1-tetradecanoyl-sn-glycerol 3-phosphate + H2O → Glycerol 3-phosphate + H+ + tetradecanoate (n-C14:0)  (cytosol)
   Genes: g.2332.peg.2185 or g.2332.peg.2511 or g.2332.peg.445 or g.2332.peg.840

86. Lysophospholipase L1 (2-acylglycerophosphotidate, n-C14:1), EC 3.1.1.5
   1-tetradec-7-enoyl-sn-glycerol 3-phosphate + H2O → Glycerol 3-phosphate + H+ + tetradecenoate (n-C14:1)  (cytosol)
   Genes: g.2332.peg.2185 or g.2332.peg.2511 or g.2332.peg.445 or g.2332.peg.840

87. Lysophospholipase L1 (2-acylglycerophosphotidate, n-C16:0), EC 3.1.1.5
   1-hexadecanoyl-sn-glycerol 3-phosphate + H2O → Glycerol 3-phosphate + H+ + Hexadecanoate (n-C16:0)  (cytosol)
   Genes: g.2332.peg.840 or g.2332.peg.445 or g.2332.peg.2511 or g.2332.peg.2185

88. Lysophospholipase L1 (2-acylglycerophosphotidate, n-C16:1), EC 3.1.1.5
   1-hexadec-9-enoyl-sn-glycerol 3-phosphate + H2O → Glycerol 3-phosphate + H+ + Hexadecenoate (n-C16:1)  (cytosol)
   Genes: g.2332.peg.840 or g.2332.peg.2511 or g.2332.peg.445 or g.2332.peg.2185

89. Lysophospholipase L1 (2-acylglycerophosphotidate, n-C18:1), EC 3.1.1.5
   1-octadec-11-enoyl-sn-glycerol 3-phosphate + H2O → Glycerol 3-phosphate + H+ + octadecenoate (n-C18:1)  (cytosol)
   Genes: g.2332.peg.840 or g.2332.peg.445 or g.2332.peg.2511 or g.2332.peg.2185

90. Lysophospholipase L1 (2-acylglycerophosphoethanolamine, n-C12:0), EC 3.1.1.5
   1-Acyl-sn-glycero-3-phosphoethanolamine (n-C12:0) + H2O → laurate + sn-Glycero-3-phosphoethanolamine + H+  (cytosol)
   Genes: g.2332.peg.2511 or g.2332.peg.445 or g.2332.peg.840 or g.2332.peg.2185

91. Glycerophosphodiester phosphodiesterase (Glycerophosphoethanolamine), EC 3.1.4.46
   sn-Glycero-3-phosphoethanolamine + H2O → Ethanolamine + Glycerol 3-phosphate + H+  (cytosol)
   Genes: g.2332.peg.110 or g.2332.peg.1662

92. Lysophospholipase L1 (2-acylglycerophosphoethanolamine, n-C14:0), EC 3.1.1.5
   1-Acyl-sn-glycero-3-phosphoethanolamine (n-C14:0) + H2O → sn-Glycero-3-phosphoethanolamine + H+ + tetradecanoate (n-C14:0)  (cytosol)
   Genes: g.2332.peg.2185 or g.2332.peg.840 or g.2332.peg.445 or g.2332.peg.2511

93. Lysophospholipase L1 (2-acylglycerophosphoethanolamine, n-C14:1), EC 3.1.1.5
   1-Acyl-sn-glycero-3-phosphoethanolamine (n-C14:1) + H2O → sn-Glycero-3-phosphoethanolamine + H+ + tetradecenoate (n-C14:1)  (cytosol)
   Genes: g.2332.peg.2185 or g.2332.peg.2511 or g.2332.peg.445 or g.2332.peg.840

94. Lysophospholipase L1 (2-acylglycerophosphoethanolamine, n-C16:0), EC 3.1.1.5
   1-Acyl-sn-glycero-3-phosphoethanolamine (n-C16:0) + H2O → sn-Glycero-3-phosphoethanolamine + H+ + Hexadecanoate (n-C16:0)  (cytosol)
   Genes: g.2332.peg.445 or g.2332.peg.2511 or g.2332.peg.840 or g.2332.peg.2185

95. Lysophospholipase L1 (2-acylglycerophosphoethanolamine, n-C16:1), EC 3.1.1.5
   1-Acyl-sn-glycero-3-phosphoethanolamine (n-C16:1) + H2O → sn-Glycero-3-phosphoethanolamine + H+ + Hexadecenoate (n-C16:1)  (cytosol)
   Genes: g.2332.peg.2185 or g.2332.peg.2511 or g.2332.peg.445 or g.2332.peg.840

96. Lysophospholipase L1 (2-acylglycerophosphoethanolamine, n-C18:0), EC 3.1.1.5
   1-Acyl-sn-glycero-3-phosphoethanolamine (n-C18:0) + H2O → sn-Glycero-3-phosphoethanolamine + H+ + octadecanoate (n-C18:0)  (cytosol)
   Genes: g.2332.peg.840 or g.2332.peg.2511 or g.2332.peg.445 or g.2332.peg.2185

97. Lysophospholipase L1 (2-acylglycerophosphoethanolamine, n-C18:1), EC 3.1.1.5
   1-Acyl-sn-glycero-3-phosphoethanolamine (n-C18:1) + H2O → sn-Glycero-3-phosphoethanolamine + H+ + octadecenoate (n-C18:1)  (cytosol)
   Genes: g.2332.peg.2185 or g.2332.peg.445 or g.2332.peg.2511 or g.2332.peg.840

98. Lysophospholipase L1 (2-acylglycerophosphoglycerol, n-C12:0), EC 3.1.1.5
   1-Acyl-sn-glycero-3-phosphoglycerol (n-C12:0) + H2O → laurate + Glycerophosphoglycerol + H+  (cytosol)
   Genes: g.2332.peg.2185 or g.2332.peg.840 or g.2332.peg.445 or g.2332.peg.2511

99. Glycerophosphodiester phosphodiesterase (Glycerophosphoglycerol), EC 3.1.4.46
   Glycerophosphoglycerol + H2O → Glycerol 3-phosphate + Glycerol + H+  (cytosol)
   Genes: g.2332.peg.1662 or g.2332.peg.110

100. Lysophospholipase L1 (2-acylglycerophosphoglycerol, n-C14:0), EC 3.1.1.5
   1-Acyl-sn-glycero-3-phosphoglycerol (n-C14:0) + H2O → Glycerophosphoglycerol + H+ + tetradecanoate (n-C14:0)  (cytosol)
   Genes: g.2332.peg.2185 or g.2332.peg.840 or g.2332.peg.2511 or g.2332.peg.445

101. Lysophospholipase L1 (2-acylglycerophosphoglycerol, n-C14:1), EC 3.1.1.5
   1-Acyl-sn-glycero-3-phosphoglycerol (n-C14:1) + H2O → Glycerophosphoglycerol + H+ + tetradecenoate (n-C14:1)  (cytosol)
   Genes: g.2332.peg.840 or g.2332.peg.445 or g.2332.peg.2511 or g.2332.peg.2185

102. Lysophospholipase L1 (2-acylglycerophosphoglycerol, n-C16:0), EC 3.1.1.5
   1-Acyl-sn-glycero-3-phosphoglycerol (n-C16:0) + H2O → Glycerophosphoglycerol + H+ + Hexadecanoate (n-C16:0)  (cytosol)
   Genes: g.2332.peg.445 or g.2332.peg.2511 or g.2332.peg.840 or g.2332.peg.2185

103. Lysophospholipase L1 (2-acylglycerophosphoglycerol, n-C16:1), EC 3.1.1.5
   1-Acyl-sn-glycero-3-phosphoglycerol (n-C16:1) + H2O → Glycerophosphoglycerol + H+ + Hexadecenoate (n-C16:1)  (cytosol)
   Genes: g.2332.peg.2185 or g.2332.peg.840 or g.2332.peg.2511 or g.2332.peg.445

104. Lysophospholipase L1 (2-acylglycerophosphoglycerol, n-C18:0), EC 3.1.1.5
   1-Acyl-sn-glycero-3-phosphoglycerol (n-C18:0) + H2O → Glycerophosphoglycerol + H+ + octadecanoate (n-C18:0)  (cytosol)
   Genes: g.2332.peg.2185 or g.2332.peg.840 or g.2332.peg.2511 or g.2332.peg.445

105. Lysophospholipase L1 (2-acylglycerophosphoglycerol, n-C18:1), EC 3.1.1.5
   1-Acyl-sn-glycero-3-phosphoglycerol (n-C18:1) + H2O → Glycerophosphoglycerol + H+ + octadecenoate (n-C18:1)  (cytosol)
   Genes: g.2332.peg.2185 or g.2332.peg.2511 or g.2332.peg.445 or g.2332.peg.840

106. Lysophospholipase L2 (2-acylglycerophosphotidate, n-C12:0), EC 3.1.1.5
   2-dodecanoyl-sn-glycerol 3-phosphate + H2O → laurate + Glycerol 3-phosphate + 2 H+  (cytosol)
   Genes: g.2332.peg.2511 or g.2332.peg.445 or g.2332.peg.840 or g.2332.peg.2185

107. Lysophospholipase L2 (2-acylglycerophosphotidate, n-C14:0), EC 3.1.1.5
   2-tetradecanoyl-sn-glycerol 3-phosphate + H2O → Glycerol 3-phosphate + 2 H+ + tetradecanoate (n-C14:0)  (cytosol)
   Genes: g.2332.peg.2185 or g.2332.peg.840 or g.2332.peg.445 or g.2332.peg.2511

108. Lysophospholipase L2 (2-acylglycerophosphotidate, n-C14:1), EC 3.1.1.5
   2-tetradec-7-enoyl-sn-glycerol 3-phosphate + H2O → Glycerol 3-phosphate + 2 H+ + tetradecenoate (n-C14:1)  (cytosol)
   Genes: g.2332.peg.2511 or g.2332.peg.445 or g.2332.peg.840 or g.2332.peg.2185

109. Lysophospholipase L2 (2-acylglycerophosphotidate, n-C16:0), EC 3.1.1.5
   2-hexadecanoyl-sn-glycerol 3-phosphate + H2O → Glycerol 3-phosphate + 2 H+ + Hexadecanoate (n-C16:0)  (cytosol)
   Genes: g.2332.peg.840 or g.2332.peg.445 or g.2332.peg.2511 or g.2332.peg.2185

110. Lysophospholipase L2 (2-acylglycerophosphotidate, n-C16:1), EC 3.1.1.5
   2-hexadec-9-enoyl-sn-glycerol 3-phosphate + H2O → Glycerol 3-phosphate + 2 H+ + Hexadecenoate (n-C16:1)  (cytosol)
   Genes: g.2332.peg.2185 or g.2332.peg.840 or g.2332.peg.2511 or g.2332.peg.445

111. Lysophospholipase L2 (2-acylglycerophosphotidate, n-C18:0), EC 3.1.1.5
   2-octadecanoyl-sn-glycerol 3-phosphate + H2O → Glycerol 3-phosphate + 2 H+ + octadecanoate (n-C18:0)  (cytosol)
   Genes: g.2332.peg.2185 or g.2332.peg.445 or g.2332.peg.2511 or g.2332.peg.840

112. Lysophospholipase L2 (2-acylglycerophosphotidate, n-C18:1), EC 3.1.1.5
   2-octadec-11-enoyl-sn-glycerol 3-phosphate + H2O → Glycerol 3-phosphate + 2 H+ + octadecenoate (n-C18:1)  (cytosol)
   Genes: g.2332.peg.2511 or g.2332.peg.445 or g.2332.peg.840 or g.2332.peg.2185

113. Lysophospholipase L2 (2-acylglycerophosphoethanolamine, n-C12:0), EC 3.1.1.5
   2-Acyl-sn-glycero-3-phosphoethanolamine (n-C12:0) + H2O → laurate + sn-Glycero-3-phosphoethanolamine + H+  (cytosol)
   Genes: g.2332.peg.2185 or g.2332.peg.840 or g.2332.peg.445 or g.2332.peg.2511

114. Lysophospholipase L2 (2-acylglycerophosphoethanolamine, n-C14:0), EC 3.1.1.5
   2-Acyl-sn-glycero-3-phosphoethanolamine (n-C14:0) + H2O → sn-Glycero-3-phosphoethanolamine + H+ + tetradecanoate (n-C14:0)  (cytosol)
   Genes: g.2332.peg.2185 or g.2332.peg.840 or g.2332.peg.445 or g.2332.peg.2511

115. Lysophospholipase L2 (2-acylglycerophosphoethanolamine, n-C14:1), EC 3.1.1.5
   2-Acyl-sn-glycero-3-phosphoethanolamine (n-C14:1) + H2O → sn-Glycero-3-phosphoethanolamine + H+ + tetradecenoate (n-C14:1)  (cytosol)
   Genes: g.2332.peg.840 or g.2332.peg.445 or g.2332.peg.2511 or g.2332.peg.2185

116. Lysophospholipase L2 (2-acylglycerophosphoethanolamine, n-C16:0), EC 3.1.1.5
   2-Acyl-sn-glycero-3-phosphoethanolamine (n-C16:0) + H2O → sn-Glycero-3-phosphoethanolamine + H+ + Hexadecanoate (n-C16:0)  (cytosol)
   Genes: g.2332.peg.2185 or g.2332.peg.445 or g.2332.peg.2511 or g.2332.peg.840

117. Lysophospholipase L2 (2-acylglycerophosphoethanolamine, n-C16:1), EC 3.1.1.5
   2-Acyl-sn-glycero-3-phosphoethanolamine (n-C16:1) + H2O → sn-Glycero-3-phosphoethanolamine + H+ + Hexadecenoate (n-C16:1)  (cytosol)
   Genes: g.2332.peg.840 or g.2332.peg.2511 or g.2332.peg.445 or g.2332.peg.2185

118. Lysophospholipase L2 (2-acylglycerophosphoethanolamine, n-C18:0), EC 3.1.1.5
   2-Acyl-sn-glycero-3-phosphoethanolamine (n-C18:0) + H2O → sn-Glycero-3-phosphoethanolamine + H+ + octadecanoate (n-C18:0)  (cytosol)
   Genes: g.2332.peg.2185 or g.2332.peg.2511 or g.2332.peg.445 or g.2332.peg.840

119. Lysophospholipase L2 (2-acylglycerophosphoethanolamine, n-C18:1), EC 3.1.1.5
   2-Acyl-sn-glycero-3-phosphoethanolamine (n-C18:1) + H2O → sn-Glycero-3-phosphoethanolamine + H+ + octadecenoate (n-C18:1)  (cytosol)
   Genes: g.2332.peg.2185 or g.2332.peg.840 or g.2332.peg.2511 or g.2332.peg.445

120. Lysophospholipase L2 (2-acylglycerophosphoglycerol, n-C12:0), EC 3.1.1.5
   2-Acyl-sn-glycero-3-phosphoglycerol (n-C12:0) + H2O → laurate + Glycerophosphoglycerol + H+  (cytosol)
   Genes: g.2332.peg.2185 or g.2332.peg.840 or g.2332.peg.445 or g.2332.peg.2511

121. Lysophospholipase L2 (2-acylglycerophosphoglycerol, n-C14:0), EC 3.1.1.5
   2-Acyl-sn-glycero-3-phosphoglycerol (n-C14:0) + H2O → Glycerophosphoglycerol + H+ + tetradecanoate (n-C14:0)  (cytosol)
   Genes: g.2332.peg.2185 or g.2332.peg.840 or g.2332.peg.2511 or g.2332.peg.445

122. Lysophospholipase L2 (2-acylglycerophosphoglycerol, n-C14:1), EC 3.1.1.5
   2-Acyl-sn-glycero-3-phosphoglycerol (n-C14:1) + H2O → Glycerophosphoglycerol + H+ + tetradecenoate (n-C14:1)  (cytosol)
   Genes: g.2332.peg.2185 or g.2332.peg.840 or g.2332.peg.445 or g.2332.peg.2511

123. Lysophospholipase L2 (2-acylglycerophosphoglycerol, n-C16:0), EC 3.1.1.5
   2-Acyl-sn-glycero-3-phosphoglycerol (n-C16:0) + H2O → Glycerophosphoglycerol + H+ + Hexadecanoate (n-C16:0)  (cytosol)
   Genes: g.2332.peg.2185 or g.2332.peg.840 or g.2332.peg.445 or g.2332.peg.2511

124. Lysophospholipase L2 (2-acylglycerophosphoglycerol, n-C16:1), EC 3.1.1.5
   2-Acyl-sn-glycero-3-phosphoglycerol (n-C16:1) + H2O → Glycerophosphoglycerol + H+ + Hexadecenoate (n-C16:1)  (cytosol)
   Genes: g.2332.peg.840 or g.2332.peg.445 or g.2332.peg.2511 or g.2332.peg.2185

125. Lysophospholipase L2 (2-acylglycerophosphoglycerol, n-C18:0), EC 3.1.1.5
   2-Acyl-sn-glycero-3-phosphoglycerol (n-C18:0) + H2O → Glycerophosphoglycerol + H+ + octadecanoate (n-C18:0)  (cytosol)
   Genes: g.2332.peg.2185 or g.2332.peg.840 or g.2332.peg.2511 or g.2332.peg.445

126. Lysophospholipase L2 (2-acylglycerophosphoglycerol, n-C18:1), EC 3.1.1.5
   2-Acyl-sn-glycero-3-phosphoglycerol (n-C18:1) + H2O → Glycerophosphoglycerol + H+ + octadecenoate (n-C18:1)  (cytosol)
   Genes: g.2332.peg.445 or g.2332.peg.2511 or g.2332.peg.840 or g.2332.peg.2185

127. Phosphoethanolamine Cytidyltransferase, EC 2.7.7.14
   CTP + O-phosphonatoethanaminium(1-) + H+ → CDP-ethanolamine(1-) + Diphosphate  (cytosol)
   Genes: g.2332.peg.1802

Subsystem: Glycerophospholipid metabolism